Cyanoamino acid metabolism - Corynebacterium lactis
KEGG pathway clw00460
Organism: Corynebacterium lactis (Prokaryotes > Bacteria > Actinomycetota > Corynebacterium)
Projected from a reference pathway through KEGG orthologs, so not all of it need apply to this organism.
Class: Metabolism > Metabolism of other amino acids

## Reactions
L-Asparagine => L-Aspartate. L-Asparagine + H2O <=> L-Aspartate + Ammonia (R00485, EC 3.5.1.1). Catalysed by L-asparaginase: CLAC_07805.
Dhurrin => (S)-4-Hydroxymandelonitrile. Dhurrin + H2O <=> (S)-4-Hydroxymandelonitrile + beta-D-Glucose (R10035, EC 3.2.1.21). Catalysed by beta-glucosidase: CLAC_06860.
Glycine <=> L-Serine. 5,10-Methylenetetrahydrofolate + Glycine + H2O <=> Tetrahydrofolate + L-Serine (R00945, EC 2.1.2.1). Catalysed by glycine hydroxymethyltransferase: CLAC_08895.
Prunasin => Mandelonitrile. Prunasin + H2O <=> Mandelonitrile + D-Glucose (R02558, EC 3.2.1.21). Catalysed by beta-glucosidase: CLAC_06860.
Amygdalin => Prunasin. Prunasin + D-Glucose <=> Amygdalin + H2O (R02985, EC 3.2.1.21). Catalysed by beta-glucosidase: CLAC_06860.
Lotaustralin => (2R)-2-Hydroxy-2-methylbutanenitrile. Lotaustralin + H2O <=> (2R)-2-Hydroxy-2-methylbutanenitrile + beta-D-Glucose (R10039, EC 3.2.1.21). Catalysed by beta-glucosidase: CLAC_06860.
Linamarin => Acetone cyanohydrin. Linamarin + H2O <=> Acetone cyanohydrin + beta-D-Glucose (R10040, EC 3.2.1.21). Catalysed by beta-glucosidase: CLAC_06860.
